L-leucine degradation in Amphiprion percula

Class: Amino-acid degradation. Proteins placed by automatic annotation (unreviewed entries).

Sub-pathway: (S)-3-hydroxy-3-methylglutaryl-CoA from 3-isovaleryl-CoA
Step 1 of 3: isovaleryl-CoA dehydrogenase (EC 1.3.8.4); short-chain acyl-CoA dehydrogenase (EC 1.3.8.1). Genes: ENSAPEG00000021638.1 (A0A3P8U554)
  3-methylbutanoyl-CoA + oxidized [electron-transfer flavoprotein] + H(+) = 3-methylbut-2-enoyl-CoA + reduced [electron-transfer flavoprotein] [RHEA:12276]
  butanoyl-CoA + oxidized [electron-transfer flavoprotein] + H(+) = (2E)-butenoyl-CoA + reduced [electron-transfer flavoprotein] [RHEA:24004]
  pentanoyl-CoA + oxidized [electron-transfer flavoprotein] + H(+) = (2E)-pentenoyl-CoA + reduced [electron-transfer flavoprotein] [RHEA:43456]
  hexanoyl-CoA + oxidized [electron-transfer flavoprotein] + H(+) = (2E)-hexenoyl-CoA + reduced [electron-transfer flavoprotein] [RHEA:43464]
Step 1 of 3: isovaleryl-CoA dehydrogenase (EC 1.3.8.4); short-chain acyl-CoA dehydrogenase (EC 1.3.8.1). Genes: ENSAPEG00000021638.1 (A0A3P8TZB5)
  3-methylbutanoyl-CoA + oxidized [electron-transfer flavoprotein] + H(+) = 3-methylbut-2-enoyl-CoA + reduced [electron-transfer flavoprotein] [RHEA:12276]
  pentanoyl-CoA + oxidized [electron-transfer flavoprotein] + H(+) = (2E)-pentenoyl-CoA + reduced [electron-transfer flavoprotein] [RHEA:43456]
  hexanoyl-CoA + oxidized [electron-transfer flavoprotein] + H(+) = (2E)-hexenoyl-CoA + reduced [electron-transfer flavoprotein] [RHEA:43464]
  butanoyl-CoA + oxidized [electron-transfer flavoprotein] + H(+) = (2E)-butenoyl-CoA + reduced [electron-transfer flavoprotein] [RHEA:24004]
Step 2 of 3: methylcrotonoyl-CoA carboxylase (EC 6.4.1.4). Genes: ENSAPEG00000013825.1 (A0A3P8T598), ENSAPEG00000015606.1 (A0A3P8T8Z7), ENSAPEG00000015598.1 (A0A3P8TEX8)
  3-methylbut-2-enoyl-CoA + hydrogencarbonate + ATP = 3-methyl-(2E)-glutaconyl-CoA + ADP + phosphate + H(+) [RHEA:13589]
